Organism: Trichoderma citrinoviride. Proteins placed by automatic annotation (unreviewed entries).

Other members. Genes: BBK36DRAFT_1126783 (A0A2T4B2S8), BBK36DRAFT_1136191 (A0A2T4B3B0), BBK36DRAFT_1161315 (A0A2T4B4X4), BBK36DRAFT_1179374 (A0A2T4B4Y5), BBK36DRAFT_1135944 (A0A2T4B6R0), BBK36DRAFT_1135664 (A0A2T4B6W9), BBK36DRAFT_1159923 (A0A2T4B8Z2), BBK36DRAFT_1119840 (A0A2T4BB94), BBK36DRAFT_65487 (A0A2T4BC38), BBK36DRAFT_1167710 (A0A2T4BDA6), BBK36DRAFT_1133150 (A0A2T4BDJ4), BBK36DRAFT_1115110 (A0A2T4BF19), BBK36DRAFT_1111825 (A0A2T4BHT9), BBK36DRAFT_1156431 (A0A2T4BKP4), BBK36DRAFT_1174451 (A0A2T4BMF7), BBK36DRAFT_1137641 (A0A2T4BNX7)

Pathway: protein ubiquitination (protein modification) in Trichoderma citrinoviride.
